Protein biosynthesis > cytosolic ribosome > large subunit (LSU) > LSU proteome component > RPL29 component
Ostreococcus lucimarinus, MapMan bin assignment (Mercator4 X4, Ensembl Plants 39)

Identifier: 17.1.1.1.30
Parent bin: Protein biosynthesis > cytosolic ribosome > large subunit (LSU) > LSU proteome component

Genes assigned to this bin (1):
- RPL29 (Ribosomal protein L29, component of cytosolic 80S ribosome and 60S large subunit)
